Galactose metabolism in Streptomyces longwoodensis

Class: Carbohydrate metabolism. Proteins placed by automatic annotation (unreviewed entries).

Member: galactokinase (EC 2.7.1.6). Genes: galK (AQJ30_16165, A0A101QXG5)
  alpha-D-galactose + ATP = alpha-D-galactose 1-phosphate + ADP + H(+) [RHEA:13553]
Member: UDP-glucose--hexose-1-phosphate uridylyltransferase (EC 2.7.7.12). Genes: AQJ30_16175 (A0A101QX75)
  alpha-D-galactose 1-phosphate + UDP-alpha-D-glucose = alpha-D-glucose 1-phosphate + UDP-alpha-D-galactose [RHEA:13989]
Member: UDP-glucose 4-epimerase (EC 5.1.3.2). Genes: AQJ30_14820 (A0A101QXX9), AQJ30_14385 (A0A101QXZ1), AQJ30_16170 (A0A117QNA1), AQJ30_32705 (A0A124HPY0)
  UDP-alpha-D-glucose = UDP-alpha-D-galactose [RHEA:22168]
